Molybdopterin biosynthesis in Leptocoma aspasia

Class: Cofactor biosynthesis. Proteins placed by automatic annotation (unreviewed entries).

Member: molybdopterin molybdotransferase (EC 2.10.1.1); molybdopterin adenylyltransferase (EC 2.7.7.75). Genes: Gphn (LEPASP_R10562, A0A7L0VMM3)
  adenylyl-molybdopterin + molybdate = Mo-molybdopterin + AMP + H(+) [RHEA:35047]
  molybdopterin + ATP + H(+) = adenylyl-molybdopterin + diphosphate [RHEA:31331]
Other members. Genes: Mocs2_1 (LEPASP_R15425, A0A7L0V6K5), Mocs1_0 (LEPASP_R13788, A0A7L0VC51)
